Organism: Secale cereale
Source: MapMan bin assignment (PLAZA 5.0)

Subgroup 1 (1):
GWHGASIY011854

ABC1-type kinase (2):
GWHGASIY021624, GWHGASIY031026

Subgroup 3 (1):
GWHGASIY020449

MapMan bin: Coenzyme metabolism > prenylquinone biosynthesis > accessory protein activities
Identifier: 7.8.5
Parent bin: Coenzyme metabolism > prenylquinone biosynthesis
Child terms with annotated genes: Coenzyme metabolism > prenylquinone biosynthesis > accessory protein activities > accessory protein (COQ4) (1); Coenzyme metabolism > prenylquinone biosynthesis > accessory protein activities > ABC1-type kinase (COQ8) (2); Coenzyme metabolism > prenylquinone biosynthesis > accessory protein activities > accessory protein (COQ9) (1)
